Glyoxylate and dicarboxylate metabolism in Bacillus filamentosus SGD 14
Subsystem of EMBL GEMs Bacillus filamentosus SGD 14, a genome-scale metabolic model of Bacillus filamentosus SGD 14. It holds 3 reactions and 4 genes.
The model file names no subsystems; reactions are grouped by the subsystem or pathway that their identifiers have in BiGG, VMH, KEGG or MetaCyc, so a group may be only a fragment of its pathway.

- Glycolate + O2 => Glyoxylate + Hydrogen peroxide in the cytosol. Glycolate oxidase (EC 1.1.3.15), encoded by glcD.
- Glyoxylate + H2O + Nicotinamide adenine dinucleotide => 2 H+ + Nicotinamide adenine dinucleotide - reduced + Oxalate in the cytosol. Glyoxylate oxidase, encoded by B1B01_RS19815 or B1B01_RS13245.
- Glycine + H2O + O2 => Glyoxylate + Hydrogen peroxide + Ammonium in the cytosol. Glycine oxidase (EC 1.4.3.19, 1.4.3.3), encoded by WP_046216702.1.